Vesicle trafficking > Golgi-ER retrograde trafficking > Coat protein I (COPI) coatomer machinery > coat protein complex
Arabidopsis thaliana, MapMan bin assignment (PLAZA 5.0)

Identifier: 22.2.1.1
Parent bin: Vesicle trafficking > Golgi-ER retrograde trafficking > Coat protein I (COPI) coatomer machinery
Child terms with annotated genes: Vesicle trafficking > Golgi-ER retrograde trafficking > Coat protein I (COPI) coatomer machinery > coat protein complex > subunit alpha (2); Vesicle trafficking > Golgi-ER retrograde trafficking > Coat protein I (COPI) coatomer machinery > coat protein complex > subunit beta2 (3); Vesicle trafficking > Golgi-ER retrograde trafficking > Coat protein I (COPI) coatomer machinery > coat protein complex > subunit epsilon (2); Vesicle trafficking > Golgi-ER retrograde trafficking > Coat protein I (COPI) coatomer machinery > coat protein complex > cargo adaptor F-subcomplex (8)

Vesicle trafficking > Golgi-ER retrograde trafficking > Coat protein I (COPI) coatomer machinery > coat protein complex > subunit alpha (2):
AT2G21390 AT1G62020

Vesicle trafficking > Golgi-ER retrograde trafficking > Coat protein I (COPI) coatomer machinery > coat protein complex > subunit beta2 (3):
AT1G52360, AT1G79990, AT3G15980

Vesicle trafficking > Golgi-ER retrograde trafficking > Coat protein I (COPI) coatomer machinery > coat protein complex > subunit epsilon (2):
- AT1G30630 (Coatomer epsilon subunit)
- AT2G34840 (Coatomer epsilon subunit)

Vesicle trafficking > Golgi-ER retrograde trafficking > Coat protein I (COPI) coatomer machinery > coat protein complex > cargo adaptor F-subcomplex (8):
AT4G31480, AT4G34450, AT2G16200, AT5G05010, AT3G09800, AT1G60970, AT4G31490, AT4G08520
